Aromatic Compound degradation in Ruegeria mobilis F1926
Subsystem of EMBL GEMs Ruegeria mobilis F1926, a genome-scale metabolic model of Ruegeria mobilis F1926. It holds 8 reactions and 5 genes.
The model file names no subsystems; reactions are grouped by the subsystem or pathway that their identifiers have in BiGG, VMH, KEGG or MetaCyc, so a group may be only a fragment of its pathway.

- CoA + 4 H+ + O-Succinylbenzoyl-CoA <-> Succinyl-CoA + Benzoyl-CoA in the cytosol. Benzoylsuccinyl-CoA thiolase, no gene assigned.
- 4-Hydroxybenzoate + Succinyl-CoA <-> Succinate + 4 hydroxybenoyl CoA in the cytosol. Succinyl:4-hydroxybenzoate CoA transferase, no gene assigned.
- 6 H+ + 4 hydroxybenoyl CoA + Ferredoxin (reduced form 4:2) -> H2O + Benzoyl-CoA + Ferredoxin (oxidized form 4:2) in the cytosol. 4-hydroxybenzoylCoA reducatse, encoded by K529_RS19080 [WP_005656543_1] and K529_RS05365 [WP_046002180_1] and K529_RS19085 [WP_046002539_1].
- NAD+ + Benzyl alcohol <-> H+ + NADH + Benzaldehyde in the cytosol. Benzyl alcohol dehydrogenase (EC 1.1.1.90), no gene assigned.
- H2O + NAD+ + Benzaldehyde -> 2 H+ + NADH + Benzoate in the cytosol. Benzaldehyde dehydrogenase (EC 1.2.1.29), encoded by K529_RS13645 [WP_046002077_1].
- ATP + CoA + 4 H+ + Benzoate -> AMP + Diphosphate + Benzoyl-CoA in the cytosol. Benzoate CoA ligase (EC 6.2.1.25), encoded by K529_RS02670 [WP_005611356_1].
- H2O + NAD+ + 4-Hydroxybenzaldehyde -> 4-Hydroxybenzoate + 2 H+ + NADH in the cytosol. VNDH 2 (EC 1.2.1.64), encoded by K529_RS13645 [WP_046002077_1].
- 4-Hydroxybenzoate + ATP + CoA -> AMP + Diphosphate + 4 hydroxybenoyl CoA in the cytosol. 4-hydroxybenzoate--coenzyme A ligase (EC 6.2.1.27), encoded by K529_RS02670 [WP_005611356_1].